UMP biosynthesis via de novo pathway in Sander lucioperca

Class: Pyrimidine metabolism. Proteins placed by automatic annotation (unreviewed entries).

Sub-pathway: (S)-dihydroorotate from bicarbonate
Step 2 of 3: aspartate carbamoyltransferase (EC 2.1.3.2); carbamoyl-phosphate synthase (glutamine-hydrolyzing) (EC 6.3.5.5); dihydroorotase (EC 3.5.2.3); carbamoyl-phosphate synthase (ammonia) (EC 6.3.4.16); glutaminase (EC 3.5.1.2). Genes: cad (A0A8D0ADI9)
  carbamoyl phosphate + L-aspartate = N-carbamoyl-L-aspartate + phosphate + H(+) [RHEA:20013]
  hydrogencarbonate + L-glutamine + 2 ATP + H2O = carbamoyl phosphate + L-glutamate + 2 ADP + phosphate + 2 H(+) [RHEA:18633]
  (S)-dihydroorotate + H2O = N-carbamoyl-L-aspartate + H(+) [RHEA:24296]
  hydrogencarbonate + NH4(+) + 2 ATP = carbamoyl phosphate + 2 ADP + phosphate + 2 H(+) [RHEA:18029]
  L-glutamine + H2O = L-glutamate + NH4(+) [RHEA:15889]

Sub-pathway: orotate from (S)-dihydroorotate (quinone route)
Step 1 of 1: dihydroorotate dehydrogenase (quinone) (EC 1.3.5.2). Genes: dhodh (A0A8C9XX61)
  (S)-dihydroorotate + a quinone = orotate + a quinol [RHEA:30187]

Sub-pathway: UMP from orotate
Step 2 of 2: orotidine-5'-phosphate decarboxylase (EC 4.1.1.23); orotate phosphoribosyltransferase (EC 2.4.2.10). Genes: umps (A0A8C9XP65)
  orotidine 5'-phosphate + H(+) = UMP + CO2 [RHEA:11596]
  orotidine 5'-phosphate + diphosphate = orotate + 5-phospho-alpha-D-ribose 1-diphosphate [RHEA:10380]
